Ethylene biosynthesis and signaling

Organism: Olea europaea var. sylvestris
Source: Plant Reactome R-OES-5225808

Inferred computationally, by protein orthology, from the curated rice pathway; names of forms and residue numbers follow that pathway's proteins.

Part of: Hormone signaling, transport, and metabolism
Contains the pathways:
- Ethylene biosynthesis from methionine
- Ethylene mediated signaling

Genes (sub-pathways included) (31): OE9A005614, OE9A007573, OE9A008556, OE9A010440, OE9A012177, OE9A017275, OE9A017598, OE9A021768, OE9A026427, OE9A035702, OE9A038446, OE9A045214, OE9A052171, OE9A054752, OE9A057813, OE9A060256, OE9A062084, OE9A066037, OE9A075663, OE9A076547, OE9A084260, OE9A085478, OE9A086934, OE9A087203, OE9A092719, OE9A098399, OE9A101039, OE9A101835, OE9A102910, OE9A106978, OE9A108452